Type IVB secretion/DNA transfer system in Candidatus Bandiella numerosa

Genome GCF_029981845.1 (Alphaproteobacteria); 1 of 7 orthologous groups present.

- DotG, Type IVB secretion/DNA transfer system protein DotG/IcmE, contains pentapeptide repeats (COG1357): N3Z17_RS00205 (WP_282472016.1, 404 aa), N3Z17_RS00925 (WP_282472152.1, 1279 aa), N3Z17_RS06060 (WP_282471821.1, 1560 aa)
Not found in this genome: DotC (COG6034), DotD (COG6035), DotE (COG6036), DotF (COG6037), DotH (COG6038), DotN (COG6039)
